Organism: Cronobacter turicensis z3032. Proteins placed by automatic annotation (unreviewed entries).

Sub-pathway: 3-deoxy-D-manno-octulosonate from D-ribulose 5-phosphate
Step 2 of 3: 3-deoxy-8-phosphooctulonate synthase (EC 2.5.1.55). Genes: kdsA (Ctu_24190, C9XTV4)
  D-arabinose 5-phosphate + phosphoenolpyruvate + H2O = 3-deoxy-alpha-D-manno-2-octulosonate-8-phosphate + phosphate [RHEA:14053]
Step 3 of 3: 3-deoxy-manno-octulosonate-8-phosphatase (EC 3.1.3.45). Genes: kdsC (Ctu_03800, C9XTZ7)
  3-deoxy-alpha-D-manno-2-octulosonate-8-phosphate + H2O = 3-deoxy-alpha-D-manno-oct-2-ulosonate + phosphate [RHEA:11500]

Pathway: 3-deoxy-D-manno-octulosonate biosynthesis (carbohydrate biosynthesis) in Cronobacter turicensis z3032.
